Clusters of the STRING functional association network
Organism: Bacillus atrophaeus
Each line gives the genes, then the name.

ywqD, AJF86500.1, ywqE, ywqD-2, AJF86673.1 -> Peptidyl-tyrosine modification
AJF84850.1, spoVK, cspC, rnr, est, cspC-2 -> Cold shock protein domain, and Methyl indole-3-acetate esterase activity
AJF86457.1, AJF86458.1, AJF86459.1, AJF86460.1, AJF86461.1, AJF86462.1, AJF86463.1, AJF86464.1, AJF86698.1, pseC, AJF86701.1, AJF86702.1, AJF86703.1, pseI -> Mixed, incl. O-Antigen nucleotide sugar biosynthesis, and Lipopolysaccharide biosynthetic process
AJF86457.1, AJF86458.1, AJF86459.1, AJF86460.1, AJF86461.1 -> Mixed, incl. GlcNAc-PI de-N-acetylase, and Proton motive force-driven plasma membrane ATP synthesis
AJF86698.1, pseC, AJF86701.1, AJF86702.1, AJF86703.1, pseI -> Mixed, incl. NeuB family, and Cytidylyltransferase
AJF87819.1, AJF86846.1, slrA, AJF86848.1, AJF86849.1, AJF86850.1, AJF86851.1 -> Mixed, incl. GtrA-like protein, and Methionine biosynthesis protein MetW
AJF86433.1, ung, AJF86821.1, AJF86822.1, AJF86823.1 -> Glycosyltransferase like family 2, and Transcriptional regulator PadR-like family
dagK, ltaS1, AJF84272.1, fapR, plsX, plsY, ugtP, gpsA, AJF86602.1, tagH, AJF86617.1, tagF, tagD, AJF86620.1, AJF86621.1, tagH-2, AJF87334.1, AJF87335.1, AJF87336.1, AJF87337.1, tagD-2 -> Teichoic acid metabolic process, and Phospholipid metabolism
AJF86602.1, tagH, AJF86617.1, tagF, AJF86620.1, AJF86621.1, tagH-2, AJF87334.1, AJF87335.1, AJF87336.1, AJF87337.1 -> Mixed, incl. CDP-Glycerol:Poly(glycerophosphate) glycerophosphotransferase , and Teichoic acid transport
tagH, AJF86617.1, tagF, tagH-2, AJF87337.1 -> Teichoic acid transport, and CDP-Glycerol:Poly(glycerophosphate) glycerophosphotransferase
fapR, plsX, plsY, gpsA, tagD, tagD-2 -> glycerol-3-phosphate cytidylyltransferase activity, and Phospholipid metabolism
AJF84178.1, AJF84179.1, AJF84180.1, AJF84181.1, AJF84182.1, AJF84575.1, AJF84576.1, AJF84577.1, AJF84630.1, AJF84631.1, AJF84632.1, AJF85116.1, AJF87082.1 -> Mixed, incl. Mannosylation, and Glycosyl transferase family 2
AJF84575.1, AJF84576.1, AJF84577.1, AJF85116.1, AJF87082.1 -> Mannosylation, and GtrA-like protein
AJF84178.1, AJF84179.1, AJF84180.1, AJF84181.1, AJF84182.1 -> Mixed, incl. SdpI/YfhL protein family, and Bacterial SH3 domain homologues
AJF87340.1, AJF87341.1, AJF87342.1, AJF87343.1, AJF87344.1 -> Mixed, incl. Putative peptidoglycan binding domain, and Iron-containing alcohol dehydrogenase
AJF84126.1, AJF84127.1, pdaA, AJF84429.1, AJF85602.1, AJF85603.1, AJF85604.1, AJF85605.1, AJF85606.1, polYB, AJF85608.1, AJF85609.1, AJF85858.1, AJF86232.1, AJF87779.1, AJF86233.1, pbpD, AJF86234.1, AJF86415.1, AJF86419.1, AJF86420.1, AJF86829.1 -> Mostly uncharacterized, incl. Acetyltransferase (GNAT) domain, and Mutator protein
AJF84126.1, AJF84127.1, pdaA, AJF84429.1, AJF85602.1, AJF85603.1, AJF85604.1, AJF85605.1, AJF85606.1, polYB, AJF85608.1, AJF85609.1, AJF85858.1, AJF86829.1 -> Mixed, incl. Acetyltransferase (GNAT) domain, and Mutator protein
AJF85602.1, AJF85603.1, AJF85604.1, AJF85605.1, AJF85606.1, polYB, AJF85608.1, AJF85609.1 -> Mixed, incl. Mutator protein, and Iron-sulphur cluster biosynthesis
AJF84126.1, AJF84127.1, pdaA, AJF84429.1, AJF85858.1, AJF86829.1 -> Mixed, incl. Formate transport, and tRNA threonylcarbamoyladenosine dehydratase
AJF86232.1, AJF87779.1, AJF86233.1, pbpD, AJF86234.1 -> Mixed, incl. MFS_1 like family, and Protein carboxylation
AJF83965.1, AJF83966.1, AJF83967.1, cotA, gabP, AJF83970.1, AJF83971.1, AJF83972.1, AJF83973.1, AJF83974.1, AJF83976.1, AJF83977.1, AJF83979.1, AJF84380.1, AJF86295.1, vpr, AJF86833.1, AJF86893.1, AJF86894.1, yxlE, yxlD, AJF86897.1, sigY, AJF87015.1, pcp, AJF87576.1, AJF87577.1 -> Mostly uncharacterized, incl. Bacterial PH domain, and Sigma factor activity
AJF83965.1, AJF83966.1, AJF83967.1, cotA, gabP, AJF83970.1, AJF83971.1, AJF83972.1, AJF83973.1, AJF83974.1, AJF83976.1, AJF83977.1, AJF83979.1, AJF86893.1, AJF86894.1, yxlE, yxlD, AJF86897.1, sigY -> Mostly uncharacterized, incl. Sigma-70, region 4, and Cation efflux family
AJF83965.1, AJF83966.1, AJF83967.1, cotA, gabP, AJF83970.1, AJF83971.1, AJF83972.1, AJF83973.1, AJF83974.1, AJF83976.1, AJF83977.1 -> Mostly uncharacterized, incl. Cation efflux family, and Acyltransferase family
AJF83965.1, AJF83966.1, AJF83967.1, cotA, gabP -> Mixed, incl. Gamma-aminobutyric acid catabolic process, and Serine aminopeptidase, S33
AJF83971.1, AJF83972.1, AJF83973.1, AJF83974.1, AJF83976.1, AJF83977.1 -> Mixed, incl. Cation efflux family, and Sigma-70, region 4
AJF86893.1, AJF86894.1, yxlE, yxlD, AJF86897.1, sigY -> Mixed, incl. Domain of unknown function (DUF4162), and ABC-2 family transporter protein
AJF84380.1, AJF86295.1, vpr, AJF86833.1, AJF87015.1, pcp, AJF87576.1, AJF87577.1 -> Mixed, incl. Bacterial PH domain, and Peptidase inhibitor I9
proV, AJF83921.1, ssuB, AJF84204.1, AJF87673.1, ssuD, AJF84439.1, appA, AJF84441.1, AJF84442.1, oppA, AJF84446.1, AJF84447.1, AJF84448.1, AJF84449.1, dppA, AJF84581.1, AJF84582.1, AJF84583.1, oppA-2, AJF84585.1, ykfB, ykfC, AJF84588.1, artM, artQ, artP, AJF85846.1, AJF85847.1, AJF85848.1, AJF85849.1, AJF86147.1, AJF86148.1, AJF86149.1, AJF86443.1, AJF86444.1, AJF86445.1, proV-2, AJF86448.1, AJF86449.1, AJF86450.1, proV-3, proV-4, AJF87413.1, opuAC, AJF87452.1, AJF87453.1, tcyC, tcyB, tcyA, AJF87489.1, AJF87490.1, AJF87491.1, AJF87492.1, AJF87493.1, AJF87494.1, AJF87495.1 -> ABC transporters, and Cell wall macromolecule catabolic process
ssuB, AJF84204.1, AJF87673.1, ssuD, AJF84439.1, appA, AJF84441.1, AJF84442.1, oppA, AJF84446.1, AJF84447.1, AJF84448.1, AJF84449.1, dppA, AJF84581.1, AJF84582.1, AJF84583.1, oppA-2, AJF84585.1, ykfB, ykfC, AJF84588.1, artM, artQ, artP, AJF85846.1, AJF85847.1, AJF85848.1, AJF85849.1, AJF86147.1, AJF86148.1, AJF86149.1, AJF87452.1, AJF87453.1, tcyC, tcyB, tcyA, AJF87489.1, AJF87490.1, AJF87491.1, AJF87492.1, AJF87493.1, AJF87494.1, AJF87495.1 -> Mixed, incl. Peptide transport, and Bacterial periplasmic substrate-binding proteins
ssuB, AJF84204.1, AJF87673.1, ssuD, artM, artQ, artP, AJF85846.1, AJF85847.1, AJF85848.1, AJF85849.1, AJF86147.1, AJF86148.1, AJF86149.1, AJF87452.1, AJF87453.1, tcyC, tcyB, tcyA, AJF87489.1, AJF87490.1, AJF87491.1, AJF87492.1, AJF87493.1, AJF87494.1, AJF87495.1 -> Mixed, incl. Bacterial periplasmic substrate-binding proteins, and ABC-type amino acid transporter activity
artM, artQ, artP, AJF85846.1, AJF85847.1, AJF85848.1, AJF85849.1, AJF87452.1, AJF87453.1, tcyC, tcyB, tcyA, AJF87489.1, AJF87490.1, AJF87491.1, AJF87492.1, AJF87493.1, AJF87494.1, AJF87495.1 -> Mixed, incl. Ligand-gated channel activity, and ABC-type amino acid transporter activity
artM, artQ, artP, AJF85846.1, AJF85847.1, AJF85848.1, AJF85849.1, AJF87452.1, AJF87453.1, tcyC, tcyB, tcyA -> Mixed, incl. Ligand-gated channel activity, and ABC-type amino acid transporter activity
artM, artQ, artP, AJF85846.1, AJF85847.1, AJF85848.1, AJF85849.1 -> Mixed, incl. Ligand-gated channel activity, and ABC-type amino acid transporter activity
AJF87452.1, AJF87453.1, tcyC, tcyB, tcyA -> Ligand-gated channel activity, and ABC-type amino acid transporter activity
AJF87489.1, AJF87490.1, AJF87491.1, AJF87492.1, AJF87493.1 -> Mixed, incl. Luciferase-like monooxygenase, and Ligand-gated channel activity
ssuB, AJF84204.1, AJF87673.1, ssuD, AJF86147.1, AJF86148.1, AJF86149.1 -> Sulfur metabolism, and Thiamine diphosphate metabolic process
AJF84439.1, appA, AJF84441.1, AJF84442.1, oppA, AJF84446.1, AJF84447.1, AJF84448.1, AJF84449.1, dppA, AJF84581.1, AJF84582.1, AJF84583.1, oppA-2, AJF84585.1, ykfB, ykfC, AJF84588.1 -> Peptide transport, and Cell wall macromolecule catabolic process
AJF84439.1, appA, AJF84441.1, AJF84442.1, oppA, AJF84446.1, AJF84447.1, AJF84448.1, AJF84449.1, AJF84588.1 -> Peptide transport
AJF84439.1, appA, AJF84441.1, AJF84442.1, AJF84588.1 -> Oligopeptide/dipeptide transporter, C-terminal region, and Nickel cation transmembrane transporter activity
oppA, AJF84446.1, AJF84447.1, AJF84448.1, AJF84449.1 -> beta-Lactam resistance
